L-leucine biosynthesis in Brachyspira hyodysenteriae WA1

Class: Amino-acid biosynthesis. Proteins placed by automatic annotation (unreviewed entries).

Sub-pathway: L-leucine from 3-methyl-2-oxobutanoate
Step 1 of 4: 2-isopropylmalate synthase (EC 2.3.3.13). Genes: leuA (BHWA1_01044, A0A3B6VAZ2)
  3-methyl-2-oxobutanoate + acetyl-CoA + H2O = (2S)-2-isopropylmalate + CoA + H(+) [RHEA:21524]
Step 2 of 4: 3-isopropylmalate dehydratase (EC 4.2.1.33). Genes: leuC (BHWA1_01043, A0A3B6VHS0)
  (2R,3S)-3-isopropylmalate = (2S)-2-isopropylmalate [RHEA:32287]
Step 3 of 4: 3-isopropylmalate dehydrogenase (EC 1.1.1.85). Genes: leuB (BHWA1_01041, A0A3B6VF80)
  (2R,3S)-3-isopropylmalate + NAD(+) = 4-methyl-2-oxopentanoate + CO2 + NADH [RHEA:32271]
